One subsystem of Gut microbiome atlas model msp_0339, a genome-scale metabolic model of unclassified Prevotella (metagenomic species pangenome msp_0339): 17 reactions.
The model file names no subsystems; reactions are grouped by the subsystem or pathway that their identifiers have in BiGG, VMH, KEGG or MetaCyc, so a group may be only a fragment of its pathway.

reaction | equation | compartment | EC | gene rule | PMID
UDPglucose 4-epimerase | UDP-glucose <-> UDP-galactose | cytosol | 5.1.3.2 | - | -
UDP-D-galactopyranose furanomutase | UDP-galactose <-> UDP-D-galacto-1,4-furanose | cytosol | 5.4.99.9 | - | -
Galactosylglycerol galactohydrolase | H2O + Galactosylglycerol -> Glycerol + Galactose | cytosol | 3.2.1.22 | - | -
ATP:D-galactose 1-phosphotransferase | ATP + Galactose -> ADP + D-Galactose 1-phosphate | cytosol | 2.7.1.6 | - | -
1-alpha-D-Galactosyl-myo-inositol galactohydrolase | H2O + Galactinol -> Galactose + L-Inositol | cytosol | 3.2.1.22 | - | -
Epimelibiose galactohydrolase | H2O + Epimelibiose -> Galactose + D-Mannose | cytosol | 3.2.1.22 | - | -
Melibiitol galactohydrolase | H2O + Melibiitol -> Galactose + Sorbitol | cytosol | 3.2.1.22 | - | -
ATP:D-tagatose-6-phosphate 1-phosphotransferase | ATP + D-Tagatose 6-phosphate -> ADP + D-Tagatose 1,6-biphosphate | cytosol | 2.7.1.11, 2.7.1.144, 2.7.1.145, 2.7.1.56 | - | -
ITP:D-Tagatose 6-phosphate 1-phosphotransferase | ITP + D-Tagatose 6-phosphate <-> IDP + D-Tagatose 1,6-biphosphate | cytosol | 2.7.1.11 | - | -
CTP:D-Tagatose 6-phosphate 1-phosphotransferase | CTP + D-Tagatose 6-phosphate -> CDP + D-Tagatose 1,6-biphosphate | cytosol | 2.7.1.11 | - | -
UTP:D-Tagatose 6-phosphate 1-phosphotransferase | UTP + D-Tagatose 6-phosphate -> UDP + D-Tagatose 1,6-biphosphate | cytosol | 2.7.1.11 | - | -
a-galactosidase (stachyose) | H2O + Stachyose -> Galactose + Melitose | cytosol | 3.2.1.22 | - | -
Raffinose galactohydrolase | H2O + Melitose -> Sucrose + Galactose | cytosol | 3.2.1.22 | - | -
alpha-D-Glucoside glucohydrolase | H2O + Sucrose -> D-Glucose + D-Fructose | cytosol | 3.2.1.20, 3.2.1.26, 3.2.1.48 | - | -
rxn03838 | H2O + Manninotriose -> Galactose + Melibiose | cytosol | 3.2.1.22 | - | -
alpha-D-Glucoside glucohydrolase | H2O + Melibiose -> D-Glucose + Galactose | cytosol | 3.2.1.20, 3.2.1.22 | - | -
Protein-N(pai)-phosphohistidine:sugar N(pai)-phosphotransferase | H+ + Dulcose + Protein N-pros-phosphohistidine -> Galactitol 1-phosphate + Protein histidine | cytosol | 2.7.1.69 | - | -

Subsystem: Galactose metabolism